Organism: Coffea canephora
Source: MapMan bin assignment (PLAZA 5.0)

Genes assigned to this bin (1):
- Cc08_g16770

MapMan bin: RNA biosynthesis > RNA polymerase II-dependent transcription > transcription co-activation > MEDIATOR complex > middle module > component MED10
Identifier: 15.3.4.4.2.4
Parent bin: RNA biosynthesis > RNA polymerase II-dependent transcription > transcription co-activation > MEDIATOR complex > middle module
